Pathway: Vitamin B6 metabolism - Vagococcus intermedius
KEGG pathway vie00750
Organism: Vagococcus intermedius (Prokaryotes > Bacteria > Bacilli > Vagococcus)
Derived from the reference map by orthology, which does not show that the pathway is active here.
Class: Metabolism > Metabolism of cofactors and vitamins

Reactions
Pyridoxal => Pyridoxal phosphate. ATP + Pyridoxal <=> ADP + Pyridoxal phosphate (R00174, EC 2.7.1.35). Catalysed by pyridoxine kinase: thiD (OL234_03035).
Pyridoxine => Pyridoxine phosphate. ATP + Pyridoxine <=> ADP + Pyridoxine phosphate (R01909, EC 2.7.1.35). Catalysed by pyridoxine kinase: thiD.
Pyridoxamine => Pyridoxamine phosphate. ATP + Pyridoxamine <=> ADP + Pyridoxamine phosphate (R02493, EC 2.7.1.35). Catalysed by pyridoxine kinase: thiD.
